A KEGG organism pathway
Organism: Panthera pardus (leopard) (Eukaryotes > Animals > Mammals > Carnivora)
Genes are placed on KEGG's reference pathway by orthology. The organism may not use every step.

[Interactions and regulation (reference wiring, genes placed by orthology)]
ADIPOQ acts indirectly on SLC2A4.
INS activates INSR.
INSR activates IRS1 and IRS1 group (IRS1, IRS2, IRS4, 109251297 [IRS3]).
INSR acts indirectly on MAPK1/MAPK3.
IRS1 group activates PIK3CB group (PIK3CB, PIK3CD, PIK3CA, PIK3R2, PIK3R3, PIK3R1).
PIK3CB group acts indirectly on SLC2A4, MTOR and PRKCZ.
PRKCZ inhibits IRS1 group by phosphorylation.
MTOR inhibits IRS1 group by phosphorylation.
IRS1 activates PIK3CB group.
MAPK1/MAPK3 acts indirectly on IRS1 group.
TNF acts indirectly on IKBKB, MAPK8/MAPK10/MAPK9 and MTOR.
MAPK8/MAPK10/MAPK9 inhibits IRS1 group by phosphorylation.
MAPK8/MAPK10/MAPK9 is linked to Fatty acid (relation type not given).
IKBKB inhibits IRS1 group by phosphorylation.
IKBKB is linked to Fatty acid (relation type not given).
SOCS1 group (SOCS1, SOCS2, SOCS3, SOCS4) inhibits IRS1 group and INSR.
PRKCE/PRKCD inhibits IRS1 group by phosphorylation.
PRKCE/PRKCD is linked to D-Glucose (relation type not given).
PDX1 induces expression of INS.
ABCC8 is linked to ATP (relation type not given).
ABCC8 acts indirectly on CACNA1A group (CACNA1A, CACNA1B, CACNA1C, CACNA1D, CACNA1E, CACNA1G).
CACNA1A group is linked to INS via Calcium cation.
KCNJ11 is linked to ATP and Potassium cation (relation type not given).
KCNJ11 acts indirectly on CACNA1A group.
MAFA induces expression of INS.
SLC2A2 is linked to D-Glucose (relation type not given).
HK2 group (HK2, HK1, HKDC1, HK3, GCK) is linked to D-Glucose (relation type not given).
HK2 group acts indirectly on PKLR.
PKLR is linked to Pyruvate (relation type not given).

[Genes]
HK2 (109263394): hexokinase-2 isoform X1 [K00844; EC 2.7.1.1]
HK1 (109264349): hexokinase-1 isoform X1 [K00844; EC 2.7.1.1]
HKDC1 (109264350): putative hexokinase HKDC1 [K00844; EC 2.7.1.1]
HK3 (109267563): hexokinase-3 isoform X1 [K00844; EC 2.7.1.1]
PIK3CB (109259912): phosphatidylinositol 4,5-bisphosphate 3-kinase catalytic subunit beta isoform [K00922; EC 2.7.1.153]
PIK3CD (109274075): phosphatidylinositol 4,5-bisphosphate 3-kinase catalytic subunit delta isoform isoform X1 [K00922; EC 2.7.1.153]
PIK3CA (109275159): phosphatidylinositol 4,5-bisphosphate 3-kinase catalytic subunit alpha isoform [K00922; EC 2.7.1.153]
PIK3R2 (109247606): phosphatidylinositol 3-kinase regulatory subunit beta [K02649]
PIK3R3 (109266953): phosphatidylinositol 3-kinase regulatory subunit gamma [K02649]
PIK3R1 (109275060): phosphatidylinositol 3-kinase regulatory subunit alpha isoform X1 [K02649]
TNF (109260532): tumor necrosis factor [K03156]
CACNA1A (109254011): voltage-dependent calcium channel P/Q type alpha-1A [K04344]
MAPK1 (109259699): mitogen-activated protein kinase 1 [K04371; EC 2.7.11.24]
MAPK3 (109261343): mitogen-activated protein kinase 3 [K04371; EC 2.7.11.24]
MAPK8 (109264550): mitogen-activated protein kinase 8 isoform X1 [K04440; EC 2.7.11.24]
MAPK10 (109276314): mitogen-activated protein kinase 10 isoform X1 [K04440; EC 2.7.11.24]
MAPK9 (109278973): mitogen-activated protein kinase 9 isoform X1 [K04440; EC 2.7.11.24]
INS (109259395): insulin [K04526]
INSR (109254164): insulin receptor isoform X1 [K04527; EC 2.7.10.1]
SOCS1 (109278321): suppressor of cytokine signaling 1 [K04694]
SOCS2 (109265338): suppressor of cytokine signaling 2 [K04695]
SOCS3 (109276855): suppressor of cytokine signaling 3 isoform X1 [K04696]
SOCS4 (109268440): suppressor of cytokine signaling 4 [K04697]
CACNA1B (109260261): voltage-dependent calcium channel N type alpha-1B [K04849]
CACNA1C (109276255): voltage-dependent L-type calcium channel subunit alpha-1C isoform X1 [K04850]
CACNA1D (109247930): voltage-dependent L-type calcium channel subunit alpha-1D isoform X1 [K04851]
CACNA1E (109254156): voltage-dependent calcium channel R type alpha-1E [K04852]
CACNA1G (109247278): voltage-dependent calcium channel T type alpha-1G [K04854]
KCNJ11 (109271200): potassium inwardly-rectifying channel subfamily J member 11 [K05004]
ABCC8 (109271201): ATP-binding cassette subfamily C (CFTR/MRP) member 8 [K05032]
PRKCD (109247926): protein kinase C delta type [K06068; EC 2.7.11.13]
IRS2 (109264073): LOW QUALITY PROTEIN: insulin receptor substrate 2 [K07187]
SLC2A4 (109245971): LOW QUALITY PROTEIN: solute carrier family 2, facilitated glucose transporter member 4 [K07191]
MTOR (109274103): serine/threonine-protein kinase mTOR [K07203; EC 2.7.11.1]
IKBKB (109262264): inhibitor of nuclear factor kappa-B kinase subunit beta isoform X1 [K07209; EC 2.7.11.10]
ADIPOQ (109275278): adiponectin [K07296]
SLC2A2 (109275126): solute carrier family 2, facilitated glucose transporter member 2 isoform X1 [K07593]
PDX1 (109266128): insulin promoter factor 1 [K07594]
MAFA (109258299): transcription factor MAFA [K07595]
PKLR (109256357): LOW QUALITY PROTEIN: pyruvate kinase PKLR [K12406; EC 2.7.1.40]
GCK (109267871): glucokinase [K12407; EC 2.7.1.2]
IRS1 (109264970): insulin receptor substrate 1 [K16172]
109251297: insulin receptor substrate 1-like isoform X1 [K17445]
IRS4 (109253661): insulin receptor substrate 4 [K17446]
PRKCE (109278788): protein kinase C epsilon type isoform X1 [K18050; EC 2.7.11.13]
PRKCZ (109273956): protein kinase C zeta type isoform X1 [K18952; EC 2.7.11.13]

Name of this pathway: Type II diabetes mellitus - Panthera pardus (leopard)
KEGG pathway ppad04930
Class: Human Diseases > Endocrine and metabolic disease
